Organism: Malus domestica
Source: MapMan bin assignment (PLAZA 5.0)

Protein (2):
MD01G1232200, MD07G1304000

TON1-TRM-PP2A (TTP) band formation complex (20):
MD01G1114200, MD03G1007300, MD06G1183800, MD06G1203000, MD06G1214700, MD07G1182100, MD09G1068400, MD11G1010600, MD12G1052900, MD13G1044500, MD13G1083600, MD13G1171500, MD14G1051300, MD14G1189900, MD14G1213600, MD14G1225600, MD16G1045400, MD16G1083000, MD16G1173200, MD17G1061300

Mitosis division plane protein (2):
MD04G1205400, MD12G1219500

Orientation regulator (2):
MD05G1182800, MD10G1170900

Motor protein (4):
MD03G1212900, MD05G1336300, MD10G1311800, MD11G1228000

MapMan bin: Cell cycle organisation > cytokinesis > preprophase microtubule organization
Identifier: 13.4.1
Parent bin: Cell cycle organisation > cytokinesis
Child terms with annotated genes: Cell cycle organisation > cytokinesis > preprophase microtubule organization > microtubule-associated protein (MOR1) (2); Cell cycle organisation > cytokinesis > preprophase microtubule organization > TON1-TRM-PP2A (TTP) preprophase band formation complex (20); Cell cycle organisation > cytokinesis > preprophase microtubule organization > mitosis division plane protein (TAN1) (2); Cell cycle organisation > cytokinesis > preprophase microtubule organization > microtubule orientation regulator (CLASP) (2); Cell cycle organisation > cytokinesis > preprophase microtubule organization > microtubule-based motor protein (Kinesin-14) (4)
